Phytohormone action > signalling peptides > NCRP (non-cysteine-rich-peptide) category > PNP-peptide activity > PNP peptide receptor (PNP-R)
Triticum aestivum, MapMan bin assignment (PLAZA 5.0)

Identifier: 11.10.1.12.2
Parent bin: Phytohormone action > signalling peptides > NCRP (non-cysteine-rich-peptide) category > PNP-peptide activity

Genes assigned to this bin (3):
- LOC123042746 (LRR receptor-like serine/threonine-protein kinase SIK1)
- LOC123050638 (LRR receptor-like serine/threonine-protein kinase FLS2)
- LOC123186573 (LRR receptor-like serine/threonine-protein kinase FLS2)
